Lipoprotein biosynthesis (signal peptide cleavage) in Clostridium acetireducens DSM 10703

Class: Protein modification. Proteins placed by automatic annotation (unreviewed entries).

Other members. Genes: lspA (CLOACE_01690, A0A1E8F1R5)
